Predicted complex FANCM-PCNA
Organism: Homo sapiens
Complex Portal accession: CPX-23819

Components:
PCNA (DNA sliding clamp PCNA, UniProt P12004)
FANCM (Fanconi anemia group M protein, UniProt Q8IYD8)

hu.MAP: huMAP3_05530.1
Evidence: machine learning method evidence used in automatic assertion (ECO:0008004)